Organism: Malus domestica
Source: MapMan bin assignment (PLAZA 5.0)

Genes assigned to this bin (3):
- MD04G1055800
- MD01G1174500
- MD06G1047300

MapMan bin: Photosynthesis > photophosphorylation > photosystem II > assembly > LHCII-stabilizing factor  (SEP3)
Identifier: 1.1.1.3.23
Parent bin: Photosynthesis > photophosphorylation > photosystem II > assembly
